Lipoate biosynthesis in Adhaeribacter radiodurans KUDC8001

Genome GCF_014075995.1 (Bacteroidota); 2 of 3 orthologous groups present.

- LipA, Lipoate synthase (COG0320; EC 2.8.1.8): HUW48_RS20145 (WP_182416457.1, 294 aa)
  [[Fe-S] cluster scaffold protein carrying a second [4Fe-4S](2+) cluster] + N(6)-octanoyl-L-lysyl-[protein] + 2 oxidized [2Fe-2S]-[ferredoxin] + 2 S-adenosyl-L-methionine + 4 H(+) = [[Fe-S] cluster scaffold protein] + N(6)-[(R)-dihydrolipoyl]-L-lysyl-[protein] + 4 Fe(3+) + 2 hydrogen sulfide + 2 5'-deoxyadenosine + 2 L-methionine + 2 reduced [2Fe-2S]-[ferredoxin]
- LipB, Lipoate-protein ligase B (COG0321; EC 2.3.1.181): HUW48_RS02030 (WP_246343651.1, 243 aa)
  octanoyl-[ACP] + L-lysyl-[protein] = N(6)-octanoyl-L-lysyl-[protein] + holo-[ACP] + H(+)
Not found in this genome: LplA (COG0095)
